# Nucleotide excision repair - Emticicia sp. 21SJ11W-3
KEGG pathway emz03420
Organism: Emticicia sp. 21SJ11W-3 (Prokaryotes > Bacteria > Bacteroidota > Emticicia)
The steps and any description are KEGG's general ones. This genome's genes are matched to them by orthology.
Class: Genetic Information Processing > Replication and repair

[Genes]
* mfd (MB380_00005): transcription-repair coupling factor [K03723; EC 5.6.2.4]
* uvrA (MB380_01220): excinuclease ABC subunit UvrA [K03701]
* uvrA (MB380_19565): excinuclease ABC subunit UvrA [K03701]
* uvrB (MB380_17830): excinuclease ABC subunit UvrB [K03702]
* uvrC (MB380_05895): excinuclease ABC subunit UvrC [K03703]
* MB380_05040: exodeoxyribonuclease V subunit gamma [K03657; EC 5.6.2.4]
* polA (MB380_11015): DNA polymerase I [K02335; EC 2.7.7.7]
* ligA (MB380_16640): NAD-dependent DNA ligase LigA [K01972; EC 6.5.1.2]
